Pathway: Other glycan degradation - Pseudalgibacter alginicilyticus
KEGG pathway ahz00511
Organism: Pseudalgibacter alginicilyticus (Prokaryotes > Bacteria > Bacteroidota > Pseudalgibacter)
Derived from the reference map by orthology, which does not show that the pathway is active here.
Class: Metabolism > Glycan biosynthesis and metabolism

Genes
APS56_09865: hypothetical protein [K01190; EC 3.2.1.23]
APS56_11330: beta-galactosidase [K01190; EC 3.2.1.23]
APS56_13755: beta-galactosidase [K01190; EC 3.2.1.23]
APS56_13760: beta-galactosidase [K01190; EC 3.2.1.23]
APS56_15540: hypothetical protein [K01190; EC 3.2.1.23]
APS56_15545: beta-galactosidase [K01190; EC 3.2.1.23]
APS56_02930: hypothetical protein [K12373; EC 3.2.1.52]
APS56_02965: hypothetical protein [K12373; EC 3.2.1.52]
APS56_03055: beta-N-acetylhexosaminidase [K12373; EC 3.2.1.52]
APS56_06310: N-acetyl-beta-hexosaminidase [K14459; EC 3.2.1.52]
APS56_02950: alpha-L-fucosidase [K01206; EC 3.2.1.51]
APS56_03025: hypothetical protein [K01206; EC 3.2.1.51]
APS56_04605: hypothetical protein [K01206; EC 3.2.1.51]
APS56_06070: alpha-L-fucosidase [K01206; EC 3.2.1.51]
APS56_06135: glycosyl hydrolase [K01206; EC 3.2.1.51]
APS56_09690: alpha-L-fucosidase [K01206; EC 3.2.1.51]
APS56_10060: hypothetical protein [K01206; EC 3.2.1.51]
APS56_10065: alpha-L-fucosidase [K01206; EC 3.2.1.51]
APS56_10070: alpha-L-fucosidase [K01206; EC 3.2.1.51]
APS56_15580: alpha-L-fucosidase precursor [K01206; EC 3.2.1.51]
APS56_02995: alpha-L-fucosidase [K15923; EC 3.2.1.51]
APS56_04830: hypothetical protein [K15923; EC 3.2.1.51]
APS56_04845: hypothetical protein [K15923; EC 3.2.1.51]
APS56_06020: alpha-L-fucosidase [K15923; EC 3.2.1.51]
APS56_09760: hypothetical protein [K15923; EC 3.2.1.51]
APS56_09770: glycoside hydrolase family 95 [K15923; EC 3.2.1.51]
APS56_03060: glycosylasparaginase [K01444; EC 3.5.1.26]
APS56_02975: hypothetical protein [K01201; EC 3.2.1.45]
APS56_03020: hypothetical protein [K01201; EC 3.2.1.45]
APS56_05930: glycosyl hydrolase family 30 [K01201; EC 3.2.1.45]
